XMP biosynthesis via de novo pathway in Thalassorhabdomicrobium marinisediminis

Class: Purine metabolism. Proteins placed by automatic annotation (unreviewed entries).

Sub-pathway: XMP from IMP
Step 1 of 1: IMP dehydrogenase (EC 1.1.1.205). Genes: guaB (DC363_11850, A0A2T7FV19)
  IMP + NAD(+) + H2O = XMP + NADH + H(+) [RHEA:11708]
